Vitamin B2 metabolism in Ralstonia sp 5 7 47FAA
Subsystem of AGORA2 Ralstonia sp 5 7 47FAA, a genome-scale metabolic model of Ralstonia sp 5 7 47FAA, version 2.01. It holds 14 reactions and 13 genes.

1. 3,4-Dihydroxy-2-butanone-4-phosphate synthase (DB4PS), EC 4.1.99.12
   D-ribulose 5-phosphate(2-) -> 3,4-dihydroxy-2-butanone 4-phosphate + Formate + H+  (cytosol)
   Genes: 658664.3."2256_6.peg or 658664.3.942_6".peg

2. riboflavin synthase (RBFSa), EC 2.5.1.9
   4-(1-D-Ribitylamino)-5-aminouracil + 3,4-dihydroxy-2-butanone 4-phosphate -> 6,7-Dimethyl-8-(1-D-ribityl)lumazine + 2 H2O + phosphate  (cytosol)
   Genes: 658664.3.2255_8.peg

3. riboflavin synthase (RBFSb), EC 2.5.1.9
   2 6,7-Dimethyl-8-(1-D-ribityl)lumazine -> 4-(1-D-Ribitylamino)-5-aminouracil + Riboflavin  (cytosol)
   Genes: 658664.3.2257_10.peg

4. Riboflavin Kinase (RBFK), EC 2.7.1.26
   ATP + Riboflavin -> ADP + FMN + H+  (cytosol)
   Genes: 658664.3.2934_17_19.peg

5. FMN Adenylyltransferase (FMNAT), EC 2.7.7.2
   ATP + FMN + H+ -> FAD + Diphosphate  (cytosol)
   Genes: 658664.3.2934_17_19.peg

6. FMN reductase (FMNRx), EC 1.5.1.29
   FMN + H+ + NADH -> Reduced FMN + NAD+  (cytosol)
   Genes: 658664.3.peg.3672 or 658664.3.peg.663

7. FMN reductase (FMNRx2), EC 1.5.1.29
   FMN + H+ + NADPH -> Reduced FMN + NADP+  (cytosol)
   Genes: 658664.3.peg.3672 or 658664.3.peg.663

8. diaminohydroxyphosphoribosylaminopryrimidine deaminase (25drapp) (DHPPDA2), EC 3.5.4.26
   2,5-Diamino-6-(ribosylamino)-4-(3H)-pyrimidinone 5-phosphate + H2O + H+ -> 5-Amino-6-(5-phosphoribosylamino)uracil + Ammonium  (cytosol)
   Genes: 658664.3.2258_2_5.peg

9. 5-amino-6-(5-phosphoribosylamino)uracil reductase (APRAUR), EC 1.1.1.193
   5-Amino-6-(5-phosphoribosylamino)uracil + H+ + NADPH -> 5-Amino-6-(5-phosphoribitylamino)uracil + NADP+  (cytosol)
   Genes: 658664.3.2258_2_5.peg

10. pyrimidine phosphatase (PMDPHT), EC 3.1.3.-
   5-Amino-6-(5-phosphoribitylamino)uracil + H2O -> 4-(1-D-Ribitylamino)-5-aminouracil + phosphate  (cytosol)

11. Ferroxidase (FERO), EC 1.16.3.1
   4 Fe2+ + 4 H+ + O2 -> 4 Fe3+ + 2 H2O  (cytosol)
   Genes: 658664.3.peg.2750

12. GTP cyclohydrolase II (GTPCII), EC 3.5.4.25
   GTP + 3 H2O -> 2,5-Diamino-6-hydroxy-4-(5-phosphoribosylamino)-pyrimidine + Formate + 2 H+ + Diphosphate  (cytosol)
   Genes: 658664.3.2256_6.peg

13. diaminohydroxyphosphoribosylaminopyrimidine deaminase (DHPPDA), EC 3.5.4.26
   2,5-Diamino-6-hydroxy-4-(5-phosphoribosylamino)-pyrimidine + H2O + H+ -> 5-Amino-6-(5-phosphoribosylamino)uracil + Ammonium  (cytosol)
   Genes: 658664.3.peg.2258

14. GTP diphosphokinase (GTPDPK), EC 2.7.6.5
   ATP + GTP -> AMP + Guanosine 3-diphosphate 5-triphosphate + H+  (cytosol)
   Genes: 658664.3.peg.3251 or 658664.3.peg.3998